# RNA biosynthesis > DNA-dependent RNA polymerase (Pol) complexes > Pol I catalytic components > subunit 2

Organism: Magnolia biondii
Source: MapMan bin assignment (PLAZA 5.0)

Genes assigned to this bin (1):
- MBI06_g17216_MAGBIO

Identifier: 15.1.1.2
Parent bin: RNA biosynthesis > DNA-dependent RNA polymerase (Pol) complexes > Pol I catalytic components
